# Lipid metabolism > lipid degradation > fatty acid degradation > alternative beta-oxidation > monofunctional enoyl-CoA hydratase

Organism: Oryza sativa ssp. japonica
Source: MapMan bin assignment (PLAZA 5.0)

Genes assigned to this bin (1):
- LOC4347752 (enoyl-CoA hydratase 2, peroxisomal)

Identifier: 5.7.3.3.1
Parent bin: Lipid metabolism > lipid degradation > fatty acid degradation > alternative beta-oxidation
